Organism: Actinidia chinensis
Source: MapMan bin assignment (PLAZA 5.0)

Genes assigned to this bin (6):
Actinidia22735, Actinidia06150, Actinidia13409, Actinidia10140, Actinidia24043, Actinidia37855

MapMan bin: Multi-process regulation > phosphatidylinositol and inositol phosphate system > biosynthesis > phosphatidylinositol kinase activities > phosphatidylinositol 4-kinase activities > phosphatidylinositol 4-kinase (PI4K-gamma)
Identifier: 27.5.1.4.2.3
Parent bin: Multi-process regulation > phosphatidylinositol and inositol phosphate system > biosynthesis > phosphatidylinositol kinase activities > phosphatidylinositol 4-kinase activities
